Fatty acid beta-oxidation in Rugamonas rivuli

Class: Lipid metabolism. Proteins placed by automatic annotation (unreviewed entries).

Member: 3-hydroxyacyl-CoA dehydrogenase (EC 1.1.1.35). Genes: GEV01_03520 (A0A843S8K8), GEV01_28435 (A0A843SRA2)
  a (3S)-3-hydroxyacyl-CoA + NAD(+) = a 3-oxoacyl-CoA + NADH + H(+) [RHEA:22432]
Other members. Genes: GEV01_14310 (A0A843SEW3)
